Organism: Saccharum spontaneum
Source: MapMan bin assignment (PLAZA 5.0)

Protein kinase (2):
Sspon.07G0002890-1P, Sspon.07G0002890-2B

Protein kinase (3):
Sspon.07G0005640-1A, Sspon.07G0005640-2C, Sspon.07G0005640-3D

Phosphatase (3):
Sspon.03G0033420-1B, Sspon.03G0033420-1P, Sspon.03G0033420-2C

MapMan bin: Photosynthesis > photophosphorylation > photosystem II > photosynthetic acclimation > regulatory phosphorylation
Identifier: 1.1.1.5.1
Parent bin: Photosynthesis > photophosphorylation > photosystem II > photosynthetic acclimation
Child terms with annotated genes: Photosynthesis > photophosphorylation > photosystem II > photosynthetic acclimation > regulatory phosphorylation > protein kinase (STN7) (2); Photosynthesis > photophosphorylation > photosystem II > photosynthetic acclimation > regulatory phosphorylation > protein kinase (STN8) (3); Photosynthesis > photophosphorylation > photosystem II > photosynthetic acclimation > regulatory phosphorylation > phosphatase (PPH1/TAP38) (3)
